Regulon: LOC105176788 targets
Species: Sesamum indicum
Database: PlantRegMap
Product: auxin response factor 8
Method: promoter scan with the factor's binding motif, no further support

Genes with the motif in their promoter (363):
LOC105155203, LOC105155376, LOC105155406, LOC105155411, LOC105155439, LOC105155455, LOC105155481, LOC105155487, LOC105155499, LOC105155526, LOC105155559, LOC105155616, LOC105155824, LOC105155831, LOC105155851, LOC105155866, LOC105155905, LOC105155920, LOC105155978, LOC105155996, LOC105155997, LOC105156015, LOC105156083, LOC105156164, LOC105156230,
LOC105156238, LOC105156252, LOC105156262, LOC105156315, LOC105156437, LOC105156450, LOC105156463, LOC105156464, LOC105156570, LOC105156633, LOC105156657, LOC105156758, LOC105156769, LOC105156800, LOC105156867, LOC105156913, LOC105157050, LOC105157328, LOC105157337, LOC105157403, LOC105157412, LOC105157418, LOC105157487, LOC105157697, LOC105157772,
LOC105158046, LOC105158064, LOC105158275, LOC105158389, LOC105158401, LOC105158425, LOC105158506, LOC105158523, LOC105158582, LOC105158605, LOC105158644, LOC105158655, LOC105158807, LOC105158999, LOC105159060, LOC105159136, LOC105159165, LOC105159215, LOC105159388, LOC105159455, LOC105159540, LOC105159641, LOC105159836, LOC105159878, LOC105159920,
LOC105160024, LOC105160077, LOC105160128, LOC105160336, LOC105160365, LOC105160384, LOC105160603, LOC105160675, LOC105160699, LOC105160719, LOC105160926, LOC105161071, LOC105161111, LOC105161119, LOC105161150, LOC105161526, LOC105161527, LOC105161931, LOC105162011, LOC105162050, LOC105162051, LOC105162136, LOC105162217, LOC105162348, LOC105162351,
LOC105162602, LOC105162700, LOC105162702, LOC105162767, LOC105162846, LOC105162937, LOC105163018, LOC105163077, LOC105163361, LOC105163364, LOC105163420, LOC105163426, LOC105163440, LOC105163558, LOC105163571, LOC105163723, LOC105163817, LOC105163857, LOC105163979, LOC105164081, LOC105164092, LOC105164123, LOC105164135, LOC105164192, LOC105164248,
LOC105164353, LOC105164415, LOC105164418, LOC105164592, LOC105164623, LOC105164660, LOC105164661, LOC105164666, LOC105164948, LOC105164964, LOC105165049, LOC105165081, LOC105165159, LOC105165274, LOC105165282, LOC105165309, LOC105165343, LOC105165344, LOC105165355, LOC105165367, LOC105165528, LOC105165594, LOC105165674, LOC105165677, LOC105165718,
LOC105165756, LOC105165782, LOC105165818, LOC105165819, LOC105165845, LOC105165852, LOC105165872, LOC105165885, LOC105166063, LOC105166114, LOC105166218, LOC105166365, LOC105166444, LOC105166478, LOC105166515, LOC105166732, LOC105166971, LOC105166991, LOC105167101, LOC105167107, LOC105167174, LOC105167179, LOC105167276, LOC105167326, LOC105167528,
LOC105167531, LOC105167597, LOC105167607, LOC105167662, LOC105167682, LOC105167851, LOC105168086, LOC105168119, LOC105168123, LOC105168184, LOC105168214, LOC105168407, LOC105168469, LOC105168543, LOC105168588, LOC105168592, LOC105168609, LOC105168757, LOC105168886, LOC105168905, LOC105168938, LOC105168997, LOC105169006, LOC105169057, LOC105169261,
LOC105169309, LOC105169316, LOC105169415, LOC105169489, LOC105169538, LOC105169592, LOC105169632, LOC105169635, LOC105169663, LOC105169915, LOC105170002, LOC105170069, LOC105170106, LOC105170257, LOC105170277, LOC105170301, LOC105170333, LOC105170462, LOC105170513, LOC105170554, LOC105170581, LOC105170634, LOC105170693, LOC105170766, LOC105170823,
LOC105170925, LOC105171013, LOC105171268, LOC105171363, LOC105171391, LOC105171740, LOC105171850, LOC105171906, LOC105171968, LOC105172093, LOC105172094, LOC105172155, LOC105172375, LOC105172385, LOC105172391, LOC105172622, LOC105172731, LOC105172795, LOC105172888, LOC105172975, LOC105173039, LOC105173080, LOC105173121, LOC105173229, LOC105173230,
LOC105173298, LOC105173332, LOC105173390, LOC105173476, LOC105173492, LOC105173501, LOC105173693, LOC105173697, LOC105173698, LOC105173757, LOC105173792, LOC105173944, LOC105174076, LOC105174087, LOC105174091, LOC105174124, LOC105174232, LOC105174260, LOC105174265, LOC105174384, LOC105174423, LOC105174449, LOC105174450, LOC105174485, LOC105174570,
LOC105174609, LOC105174611, LOC105174785, LOC105174873, LOC105174946, LOC105174966, LOC105174992, LOC105175117, LOC105175144, LOC105175320, LOC105175500, LOC105175534, LOC105175568, LOC105175601, LOC105175630, LOC105175746, LOC105175760, LOC105175807, LOC105175837, LOC105176059, LOC105176098, LOC105176108, LOC105176132, LOC105176362, LOC105176366,
LOC105176662, LOC105176683, LOC105176871, LOC105176953, LOC105176960, LOC105176994, LOC105177147, LOC105177256, LOC105177466, LOC105177490, LOC105177582, LOC105177609, LOC105177727, LOC105177743, LOC105177883, LOC105177951, LOC105178009, LOC105178011, LOC105178033, LOC105178086, LOC105178095, LOC105178142, LOC105178235, LOC105178276, LOC105178495,
LOC105178640, LOC105178784, LOC105178809, LOC105178815, LOC105179221, LOC105179251, LOC105179276, LOC105179307, LOC105179308, LOC105179312, LOC105179336, LOC105179349, LOC105179360, LOC105179454, LOC105179455, LOC105179461, LOC105179581, LOC105179638, LOC105179639, LOC105179703, LOC105179887, LOC105179889, LOC105179918, LOC105179947, LOC105179951,
LOC105180080, LOC105180126, LOC105180150, LOC105180194, LOC105180237, LOC105180271, LOC105180338, TRNAD-GUC, TRNAE-UUC, TRNAG-GCC, TRNAP-CGG, TRNAP-UGG, TRNAS-AGA
